CTP biosynthesis via de novo pathway in Ectothiorhodospira magna

Class: Pyrimidine metabolism. Proteins placed by automatic annotation (unreviewed entries).

Sub-pathway: UDP from UMP (UMPK route)
Step 1 of 1: UMP kinase (EC 2.7.4.22). Genes: pyrH (SAMN05421693_11349, A0A1H9CDF7)
  UMP + ATP = UDP + ADP [RHEA:24400]

Sub-pathway: CTP from UDP
Step 2 of 2: CTP synthase (glutamine hydrolyzing) (EC 6.3.4.2). Genes: pyrG (SAMN05421693_10670, A0A1H9ATF5)
  UTP + L-glutamine + ATP + H2O = CTP + L-glutamate + ADP + phosphate + 2 H(+) [RHEA:26426]
  L-glutamine + H2O = L-glutamate + NH4(+) [RHEA:15889]
  UTP + NH4(+) + ATP = CTP + ADP + phosphate + 2 H(+) [RHEA:16597]
